7-cyano-7-deazaguanine biosynthesis in Phormidium nigroviride PCC 7112

Class: Purine metabolism. Proteins placed by automatic annotation (unreviewed entries).

Member: 6-carboxytetrahydropterin synthase (EC 4.1.2.50). Genes: Osc7112_3040 (K9VJL9)
  7,8-dihydroneopterin 3'-triphosphate + H2O = 6-carboxy-5,6,7,8-tetrahydropterin + triphosphate + acetaldehyde + 2 H(+) [RHEA:27966]
Member: 7-carboxy-7-deazaguanine synthase (EC 4.3.99.3). Genes: queE (Osc7112_2298, K9VHN4)
  6-carboxy-5,6,7,8-tetrahydropterin + H(+) = 7-carboxy-7-carbaguanine + NH4(+) [RHEA:27974]
Member: 7-cyano-7-deazaguanine synthase (EC 6.3.4.20). Genes: queC (Osc7112_6011, K9VRL6)
  7-carboxy-7-carbaguanine + NH4(+) + 2 ATP = 7-cyano-7-carbaguanine + 2 AMP + 2 diphosphate + 2 H(+) [RHEA:27982]
